MapMan bin: Vesicle trafficking > Golgi-ER retrograde trafficking > Coat protein I (COPI) coatomer machinery > coat protein complex > subunit alpha
Species: Oryza sativa Kitaake
Database: MapMan bin assignment (PLAZA 5.0)
Identifier: 22.2.1.1.1
Parent bin: Vesicle trafficking > Golgi-ER retrograde trafficking > Coat protein I (COPI) coatomer machinery > coat protein complex

Genes assigned to this bin (3):
- OsKitaake03g311800
- OsKitaake03g311700
- OsKitaake09g011200
